Oryzalexin A-F biosynthesis

Organism: Arachis duranensis
Source: Plant Reactome R-ADU-1119371; GO: diterpene phytoalexin biosynthetic process (GO:0051502)

Inferred computationally, by protein orthology, from the curated rice pathway; names of forms and residue numbers follow that pathway's proteins.

Parent pathway: Secondary metabolism

Steps:

Step 1: ent-sandaracopimaradiene synthase
ent-copalyl diphosphate => ent-sandaracopimaradiene + PPi
Takes place in: plastid stroma
Catalyst: Aradu.8J9WZ, carbon-oxygen lyase activity, acting on phosphates (EC 4.2.3)
Where:
  ent-copalyl diphosphate = 5beta,9alpha,10alpha-labda-8(20),13-dien-15-yl diphosphate
  ent-sandaracopimaradiene = ent-sandaracopimara-8(14),15-diene

Members (1): Aradu.8J9WZ